2'-deoxymugineic acid phytosiderophore biosynthesis

Organism: Tarenaya hassleriana
Source: SpiderflowerCyc enzyme list, placed on PMN pathways by enzyme name (computationally predicted pathway/genome database)

Identifier: PWY-5912
Synonyms: DMA biosynthesis; Fe acquisition; iron acquisition; strategy II Fe-acquisition
Pathway class: Siderophore and Metallophore Biosynthesis
Linked pathways: 2'-deoxymugineate -> iron reduction and absorption -> Fe(III)-phytosiderophore transport -> hydroxylated mugineic acid phytosiderophore biosynthesis
Expected taxonomic range: Poaceae
Expected taxonomic range: Poaceae
References: PMID 16926158, 18034312, 15781441, 17951455, 11346963

Summary (from the reference record of this pathway):
Higher plants display different mechanisms of iron absorption the dicots and non-grass monocots extrude both protons and reducing substances from the roots and increase ferric reductases activity in the root plasma membrane in response to Fe deficiency referred to as Strategy I or iron reduction and absorption. The graminaceous monocots or Strategy II plants solubilize Fe by secreting phytosiderophores or mugineate's as seen in Fe(III)-phytosiderophore transport. The uptake is said to be facilitated by a putative transporter for the phytosiderophore-ferric Fe(III)-PS complex without a reduction process. The secreted mugineate's solubilize Fe3+ in the rhizosphere and is reabsorbed as Fe(III)-MA complex into the root plasma membrane [PMID 15781441]. Among the grasses rice is the least efficient in Fe uptake and is prone to Fe deficiency. A mutant isolated with a defective nicotianamine transferase 1 NAAT enzyme exhibited higher Fe accumulation, it is shown that the interruption of MA biosynthesis increases the plant's potential to trigger latent Fe-accumulation systems in rice [PMID 17951455]. NAS and NAATactivities have to increase for a corresponding increase in the secretion of MA's in Fe-deficient plants. Metabolic engineering of these enzymes in Fe-deficient crops is a desired goal in agricultural biotechnology. Hordeum vulgare is resistant to Fe deficiency and most of the genes and corresponding enzymes of mugineate biosynthetic pathway have been isolated and characterized [PMID 11346963]. All these enzymes are expressed in roots of Fe-deficient plants.

Reactions in order:
1. ATP + L-methionine + H2O => S-adenosyl-L-methionine + phosphate + diphosphate (EC 2.5.1.6; S-ADENMETSYN-RXN)
   enzyme: methionine adenosyltransferase, encoded by LOC104816353, LOC104817440, LOC104825929, LOC104802127, LOC104802614, LOC104826917, LOC104805216, LOC104827655
2. S-adenosyl-L-methionine => 3 H+ + L-nicotianamine + 3 S-methyl-5'-thioadenosine (EC 2.5.1.43; 2.5.1.43-RXN)
   enzyme: nicotianamine synthase, encoded by LOC104811690, LOC104816890, LOC104818117, LOC104820632
3. L-nicotianamine + 2-oxoglutarate <=> L-glutamate + 3''-deamino-3''-oxonicotianamine (EC 2.6.1.80; 2.6.1.80-RXN)
   no enzyme is linked to this step in the database
4. 3''-deamino-3''-oxonicotianamine + NAD(P)H + H+ => 2'-deoxymugineate + NAD(P)+ (EC 1.1.1.285; 1.1.1.285-RXN)
   no enzyme is linked to this step in the database

Genes (12): LOC104816353, LOC104817440, LOC104825929, LOC104802127, LOC104802614, LOC104826917, LOC104805216, LOC104827655, LOC104811690, LOC104816890, LOC104818117, LOC104820632
